Fatty acid beta-oxidation in Rhizoctonia solani AG-1 IA

Class: Lipid metabolism. Proteins placed by automatic annotation (unreviewed entries).

Other members. Genes: AG1IA_05255 (L8WRU9), AG1IA_05632 (L8WUB5)
